Organism: Tetracentron sinense. Proteins placed by automatic annotation (unreviewed entries).

Member: molybdopterin synthase sulfurtransferase (EC 2.8.1.11); molybdopterin-synthase adenylyltransferase (EC 2.7.7.80). Genes: MOCS3 (HHK36_023901, A0A834YNZ3), MOCS3 (HHK36_002140, A0A835A3Z2)
  [molybdopterin-synthase sulfur-carrier protein]-C-terminal Gly-Gly-AMP + S-sulfanyl-L-cysteinyl-[cysteine desulfurase] + AH2 = [molybdopterin-synthase sulfur-carrier protein]-C-terminal-Gly-aminoethanethioate + L-cysteinyl-[cysteine desulfurase] + A + AMP + 2 H(+) [RHEA:48612]
  [molybdopterin-synthase sulfur-carrier protein]-C-terminal Gly-Gly + ATP + H(+) = [molybdopterin-synthase sulfur-carrier protein]-C-terminal Gly-Gly-AMP + diphosphate [RHEA:43616]
Member: tRNA carboxymethyluridine synthase (EC 2.3.1.311). Genes: HHK36_025106 (A0A834YKH7)
  uridine(34) in tRNA + acetyl-CoA + S-adenosyl-L-methionine + H2O = 5-(carboxymethyl)uridine(34) in tRNA + 5'-deoxyadenosine + L-methionine + CoA + 2 H(+) [RHEA:61020]
Other members. Genes: HHK36_028828 (A0A834YE16), HHK36_011885 (A0A834ZDN2), NCS6 (HHK36_008767, A0A834ZGX6), HHK36_030788 (A0A835D116), HHK36_014972 (A0A835DDE9), HHK36_018382 (A0A835DDH0), HHK36_016527 (A0A835DEB0), HHK36_000298 (A0A835DQN6)

Pathway: 5-methoxycarbonylmethyl-2-thiouridine-tRNA biosynthesis (trna modification) in Tetracentron sinense.
